Pathway: Riboflavin metabolism - Saccharophagus degradans
KEGG pathway sde00740
Organism: Saccharophagus degradans (Prokaryotes > Bacteria > other Gammaproteobacteria > Saccharophagus)
The steps and any description are KEGG's general ones. This genome's genes are matched to them by orthology.
Class: Metabolism > Metabolism of cofactors and vitamins

[Riboflavin biosynthesis, plants and bacteria, GTP => riboflavin/FMN/FAD (module M00125, partly present)]
(1) GTP => 2,5-Diamino-6-(5-phospho-D-ribosylamino)pyrimidin-4(3H)-one. GTP + 4 H2O <=> Formate + 2,5-Diamino-6-(5-phospho-D-ribosylamino)pyrimidin-4(3H)-one + 2 Orthophosphate (R00425, EC 3.5.4.25). Catalysed by GTP cyclohydrolase II: ribA (Sde_3450); 3,4-dihydroxy 2-butanone 4-phosphate synthase / GTP cyclohydrolase II: ribBA (Sde_3456).
(2) 2,5-Diamino-6-(5-phospho-D-ribosylamino)pyrimidin-4(3H)-one => 5-Amino-6-(5'-phosphoribosylamino)uracil. 2,5-Diamino-6-(5-phospho-D-ribosylamino)pyrimidin-4(3H)-one + H2O <=> 5-Amino-6-(5'-phosphoribosylamino)uracil + Ammonia (R03459, EC 3.5.4.26). Catalysed by diaminohydroxyphosphoribosylaminopyrimidine deaminase / 5-amino-6-(5-phosphoribosylamino)uracil reductase: ribD (Sde_3458).
(3) 5-Amino-6-(5'-phosphoribosylamino)uracil => 5-Amino-6-(5'-phospho-D-ribitylamino)uracil. 5-Amino-6-(5'-phospho-D-ribitylamino)uracil + NADP+ <=> 5-Amino-6-(5'-phosphoribosylamino)uracil + NADPH + H+ (R03458, EC 1.1.1.193). Catalysed by diaminohydroxyphosphoribosylaminopyrimidine deaminase / 5-amino-6-(5-phosphoribosylamino)uracil reductase: ribD.
(4) 5-Amino-6-(5'-phospho-D-ribitylamino)uracil => 5-Amino-6-(1-D-ribitylamino)uracil. Reaction R07280. No gene is listed for this step.
(5) New starting compound: D-Ribulose 5-phosphate => L-3,4-Dihydroxybutan-2-one 4-phosphate. D-Ribulose 5-phosphate <=> L-3,4-Dihydroxybutan-2-one 4-phosphate + Formate (R07281, EC 4.1.99.12). Catalysed by 3,4-dihydroxy 2-butanone 4-phosphate synthase / GTP cyclohydrolase II: ribBA.
(6) 5-Amino-6-(1-D-ribitylamino)uracil + L-3,4-Dihydroxybutan-2-one 4-phosphate => 6,7-Dimethyl-8-(D-ribityl)lumazine. 5-Amino-6-(1-D-ribitylamino)uracil + L-3,4-Dihydroxybutan-2-one 4-phosphate <=> 6,7-Dimethyl-8-(D-ribityl)lumazine + 2 H2O + Orthophosphate (R04457, EC 2.5.1.78). Catalysed by 6,7-dimethyl-8-ribityllumazine synthase: ribH (Sde_3455).
(7) 6,7-Dimethyl-8-(D-ribityl)lumazine => Riboflavin. 2 6,7-Dimethyl-8-(D-ribityl)lumazine <=> Riboflavin + 5-Amino-6-(1-D-ribitylamino)uracil (R00066, EC 2.5.1.9). Catalysed by riboflavin synthase: ribE (Sde_3457).
(8) Riboflavin => FMN. ATP + Riboflavin <=> ADP + FMN (R00549, EC 2.7.1.26). Catalysed by riboflavin kinase / FMN adenylyltransferase: Sde_2567.
(9) FMN => FAD. ATP + FMN <=> Diphosphate + FAD (R00161, EC 2.7.7.2). Catalysed by riboflavin kinase / FMN adenylyltransferase: Sde_2567.

[Further reactions]
* Dimethylallyl phosphate + Reduced FMN => Prenylated FMNH2. Dimethylallyl phosphate + Reduced FMN <=> Prenylated FMNH2 + Orthophosphate (R11225, EC 2.5.1.129). Catalysed by flavin prenyltransferase: Sde_3360.
* Dimethylallyl diphosphate => Dimethylallyl phosphate. Dimethylallyl diphosphate + H2O <=> Dimethylallyl phosphate + Orthophosphate (R12896, EC 3.6.1.-). Catalysed by ADP-ribose diphosphatase: Sde_0370, Sde_3065.
